DNA replication in Candidatus Cloacimonas acidaminivorans str. Evry

Class: Genetic information processing. Proteins placed by automatic annotation (unreviewed entries).

Member: ribonucleoside-diphosphate reductase (EC 1.17.4.1). Genes: CLOAM0913 (B0VHH1)
  a 2'-deoxyribonucleoside 5'-diphosphate + [thioredoxin]-disulfide + H2O = a ribonucleoside 5'-diphosphate + [thioredoxin]-dithiol [RHEA:23252]
